Pathway: Pentose and glucuronate interconversions - Boleophthalmus pectinirostris (great blue-spotted mudskipper)
KEGG pathway bpec00040
Organism: Boleophthalmus pectinirostris (great blue-spotted mudskipper) (Eukaryotes > Animals > Fishes > other Teleostei)
Derived from the reference map by orthology, which does not show that the pathway is active here.
Class: Metabolism > Carbohydrate metabolism

Glucuronate pathway (uronate pathway) (module M00014, complete in this genome):
Step 1: UDP-glucose <=> UDP-glucuronate. UDP-glucose + H2O + 2 NAD+ <=> UDP-glucuronate + 2 NADH + 2 H+ (R00286, EC 1.1.1.22). Catalysed by UDPglucose 6-dehydrogenase: ugdh (110165431).
Step 2: UDP-glucuronate <=> beta-D-Glucuronoside. UDP-glucuronate + ROH <=> UDP + beta-D-Glucuronoside (R01383, EC 2.4.1.17). Catalysed by glucuronosyltransferase: 110156125, 110156832, 110157018, 110158398, 110158418, 110159890, 110160273, 110160274, 110167118, 110168330, 110169249, 110173467, 110173814.
Step 3: beta-D-Glucuronoside => D-Glucuronate. H2O + beta-D-Glucuronoside <=> D-Glucuronate + Alcohol (R01478, EC 3.2.1.31). Catalysed by beta-glucuronidase: gusb (110165052), 110165053; klotho: kl (110158547).
Step 4: D-Glucuronate <=> L-Gulonate. L-Gulonate + NADP+ <=> D-Glucuronate + NADPH + H+ (R01481, EC 1.1.1.2). Catalysed by alcohol dehydrogenase (NADP+): akr1a1a (110156675), akr1a1b (110168991).
Step 5: L-Gulonate <=> 3-Dehydro-L-gulonate. L-Gulonate + NAD+ <=> 3-Dehydro-L-gulonate + NADH + H+ (R02640, EC 1.1.1.45). Catalysed by L-gulonate 3-dehydrogenase: cryl1 (110162057).
Step 6: 3-Dehydro-L-gulonate <=> L-Xylulose. 3-Dehydro-L-gulonate <=> L-Xylulose + CO2 (R01905, EC 4.1.1.34). Catalysed by dehydro-L-gulonate decarboxylase: bkgd (110165119).
Step 7: L-Xylulose <=> Xylitol. Xylitol + NADP+ <=> L-Xylulose + NADPH + H+ (R01904, EC 1.1.1.10). Catalysed by L-xylulose reductase: dcxr (110154226).
Step 8: Xylitol <=> D-Xylulose. Xylitol + NAD+ <=> D-Xylulose + NADH + H+ (R01896, EC 1.1.1.14). Catalysed by L-iditol 2-dehydrogenase: sord (110172945).
Step 9: D-Xylulose <=> D-Xylulose 5-phosphate. ATP + D-Xylulose <=> ADP + D-Xylulose 5-phosphate (R01639, EC 2.7.1.17). Catalysed by xylulokinase: xylb (110166931).

Further reactions:
* D-Glucose 1-phosphate => UDP-glucose. UTP + D-Glucose 1-phosphate <=> Diphosphate + UDP-glucose (R00289, EC 2.7.7.9). Catalysed by UTP--glucose-1-phosphate uridylyltransferase: ugp2b (110156788), 110170931.
* D-Glucuronate <=> D-Glucuronate 1-phosphate. ATP + D-Glucuronate <=> ADP + D-Glucuronate 1-phosphate (R01476, EC 2.7.1.43). Catalysed by glucuronokinase: gkup (110162043).
* Xylitol <=> D-Xylose. Xylitol + NADP+ <=> D-Xylose + NADPH + H+ (R01431, EC 1.1.1.21). Catalysed by aldehyde reductase: 110155854.
* D-Xylose => D-Xylonolactone. D-Xylose + NADP+ <=> D-Xylonolactone + NADPH + H+ (R01430, EC 1.1.1.179). Catalysed by dihydrodiol dehydrogenase / D-xylose 1-dehydrogenase (NADP): 110156372, 110175360, dhdh.1 (110175496).
* D-Xylose <=> D-Xylulose (R01432, EC 5.3.1.5). Catalysed by xylose isomerase: 110171767.
* D-Ribulose 5-phosphate <=> D-Xylulose 5-phosphate (R01529, EC 5.1.3.1). Catalysed by ribulose-phosphate 3-epimerase: rpe (110166621).
* D-Ribulose <=> D-Ribulose 5-phosphate. ATP + D-Ribulose <=> ADP + D-Ribulose 5-phosphate (R01526, EC 2.7.1.47). Catalysed by D-ribulokinase: fggy (110173501).
* L-Arabitol <=> L-Arabinose. L-Arabitol + NAD+ <=> L-Arabinose + NADH + H+ (R01758, EC 1.1.1.21). Catalysed by aldehyde reductase: 110155854.
* L-Arabitol <=> L-Arabinose. L-Arabitol + NADP+ <=> L-Arabinose + NADPH + H+ (R01759, EC 1.1.1.21). Catalysed by aldehyde reductase: 110155854.
* D-Ribitol 5-phosphate <=> CDP-ribitol. CTP + D-Ribitol 5-phosphate <=> Diphosphate + CDP-ribitol (R02921, EC 2.7.7.40). Catalysed by D-ribitol-5-phosphate cytidylyltransferase: crppa (110159160).

Modules complete in this genome:
* Glucuronate pathway (uronate pathway) (M00014)
